Regulon: gene32378-v1.0-hybrid targets
Species: Fragaria vesca
Database: PlantRegMap
Method: promoter motif matches that lie in conserved elements or pass the FunTFBS conservation filter

Targets with a functional binding site (FunTFBS) (6):
gene07387-v1.0-hybrid, gene09895-v1.0-hybrid, gene09896-v1.0-hybrid, gene20097-v1.0-hybrid, gene31307-v1.0-hybrid, gene31682-v1.0-hybrid

Targets with a motif in a conserved element (96):
gene11297-v1.0-hybrid, gene13675-v1.0-hybrid, gene26846-v1.0-hybrid, gene17087-v1.0-hybrid, gene24170-v1.0-hybrid, gene27173-v1.0-hybrid, gene04494-v1.0-hybrid, gene30766-v1.0-hybrid, gene22365-v1.0-hybrid, gene18326-v1.0-hybrid, gene20259-v1.0-hybrid, gene15131-v1.0-hybrid, gene08608-v1.0-hybrid, gene15620-v1.0-hybrid, gene05689-v1.0-hybrid, gene27322-v1.0-hybrid, gene20378-v1.0-hybrid, gene29176-v1.0-hybrid, gene11837-v1.0-hybrid, gene08498-v1.0-hybrid, gene15917-v1.0-hybrid, gene17787-v1.0-hybrid, gene32515-v1.0-hybrid, gene18596-v1.0-hybrid, gene18381-v1.0-hybrid,
gene10781-v1.0-hybrid, gene29451-v1.0-hybrid, gene28943-v1.0-hybrid, gene21608-v1.0-hybrid, gene19120-v1.0-hybrid, gene04448-v1.0-hybrid, gene21735-v1.0-hybrid, gene03198-v1.0-hybrid, gene29150-v1.0-hybrid, gene15498-v1.0-hybrid, gene17449-v1.0-hybrid, gene30765-v1.0-hybrid, gene23489-v1.0-hybrid, gene00207-v1.0-hybrid, gene09104-v1.0-hybrid, gene31401-v1.0-hybrid, gene11868-v1.0-hybrid, gene07970-v1.0-hybrid, gene22828-v1.0-hybrid, gene21415-v1.0-hybrid, gene22356-v1.0-hybrid, gene32547-v1.0-hybrid, gene06027-v1.0-hybrid, gene11228-v1.0-hybrid, gene12500-v1.0-hybrid,
gene04449-v1.0-hybrid, gene07395-v1.0-hybrid, gene00693-v1.0-hybrid, gene08293-v1.0-hybrid, gene20799-v1.0-hybrid, gene03199-v1.0-hybrid, gene26062-v1.0-hybrid, gene31303-v1.0-hybrid, gene27315-v1.0-hybrid, gene29525-v1.0-hybrid, gene19145-v1.0-hybrid, gene01195-v1.0-hybrid, gene00601-v1.0-hybrid, gene10630-v1.0-hybrid, gene21582-v1.0-hybrid, gene14860-v1.0-hybrid, gene31842-v1.0-hybrid, gene28509-v1.0-hybrid, gene05750-v1.0-hybrid, gene09494-v1.0-hybrid, gene03520-v1.0-hybrid, gene29177-v1.0-hybrid, gene05648-v1.0-hybrid, gene30418-v1.0-hybrid, gene12509-v1.0-hybrid,
gene07961-v1.0-hybrid, gene28620-v1.0-hybrid, gene22427-v1.0-hybrid, gene02387-v1.0-hybrid, gene15476-v1.0-hybrid, gene18343-v1.0-hybrid, gene12922-v1.0-hybrid, gene02358-v1.0-hybrid, gene02002-v1.0-hybrid, gene26138-v1.0-hybrid, gene21893-v1.0-hybrid, gene05244-v1.0-hybrid, gene02424-v1.0-hybrid, gene18176-v1.0-hybrid, gene23573-v1.0-hybrid, gene28492-v1.0-hybrid, gene10558-v1.0-hybrid, gene06581-v1.0-hybrid, gene12253-v1.0-hybrid, gene06696-v1.0-hybrid, gene32332-v1.0-hybrid
